Organism: Manihot esculenta
Source: MapMan bin assignment (MapMan store resource 540)

Genes assigned to this bin (3):
- LOC110617871 (cyclin-dependent kinase G-2)
- LOC110628329 (cyclin-dependent kinase G-2)
- LOC110630061 (cyclin-dependent kinase G-2)

MapMan bin: Protein modification > phosphorylation > CMGC protein kinase superfamily > CDK protein kinase families > protein kinase (CDKG)
Identifier: 18.4.3.1.7
Parent bin: Protein modification > phosphorylation > CMGC protein kinase superfamily > CDK protein kinase families
